Tyrosine metabolism in Eggerthella lenta DSM 15644
Subsystem of AGORA2 Eggerthella lenta DSM 15644, a genome-scale metabolic model of Eggerthella lenta DSM 15644, version 2.01. It holds 7 reactions and 14 genes.

reaction | equation | compartment | EC | gene rule | PMID
3, 4-Dihydroxyphenylethyleneglycol:NAD+ Oxidoreductase | 3,4-Dihydroxymandelaldehyde + proton + Nicotinamide adenine dinucleotide - reduced <=> 3,4-Dihydroxyphenylethyleneglycol + Nicotinamide adenine dinucleotide | cytosol | 1.1.1.1 | Eggerthella_lenta_DSM15644.CDS.2793_CDS or Eggerthella_lenta_DSM15644.CDS.2793 | -
3-Hydroxy-L-Tyrosine Carboxy-Lyase | L-dopa + proton => Carbon dioxide + Dopamine | cytosol | 4.1.1.28 | Eggerthella_lenta_DSM15644.CDS.1401 or Eggerthella_lenta_DSM15644.CDS.1401_CDS | -
5 carboxy 2 oxohept 3 enedioate decarboxylation | 5-Carboxy-2-oxohept-3-enedioate + proton => 2-Hydroxyhepta-2-4-dienedioate + Carbon dioxide | cytosol | 4.1.1.68 | Eggerthella_lenta_DSM15644.CDS.1685_CDS or Eggerthella_lenta_DSM15644.CDS.1685 | -
prephenate dehydrogenase | Nicotinamide adenine dinucleotide + Prephenate => 3-(4-hydroxyphenyl)pyruvate + Carbon dioxide + Nicotinamide adenine dinucleotide - reduced | cytosol | 1.3.1.12 | Eggerthella_lenta_DSM15644.CDS.190_CDS or Eggerthella_lenta_DSM15644.CDS.190 | -
Tyrosine Transaminase | 2-Oxoglutarate + L-tyrosine <=> 3-(4-hydroxyphenyl)pyruvate + L-glutamate | cytosol | 2.6.1.1, 2.6.1.5, 2.6.1.57, 2.6.1.9 | (Eggerthella_lenta_DSM15644.CDS.2003_CDS or Eggerthella_lenta_DSM15644.CDS.3177 or Eggerthella_lenta_DSM15644.CDS.3177_CDS or Eggerthella_lenta_DSM15644.CDS.2003) or (Eggerthella_lenta_DSM15644.CDS.2003_CDS or Eggerthella_lenta_DSM15644.CDS.2003) or ((Eggerthella_lenta_DSM15644.CDS.2579 or Eggerthella_lenta_DSM15644.CDS.2579_CDS) and unknown gene) | -
PrephenateNADP+ oxidoreductase(decarboxylating) | Nicotinamide adenine dinucleotide phosphate + Prephenate => 3-(4-hydroxyphenyl)pyruvate + Carbon dioxide + Nicotinamide adenine dinucleotide phosphate - reduced | cytosol | 1.3.1.13 | Eggerthella_lenta_DSM15644.CDS.190_CDS or Eggerthella_lenta_DSM15644.CDS.190 | -
L-Tyrosine Carboxy-Lyase | proton + L-tyrosine => Carbon dioxide + Tyramine | cytosol | 4.1.1.25, 4.1.1.28 | Eggerthella_lenta_DSM15644.CDS.1401_CDS or Eggerthella_lenta_DSM15644.CDS.1401 | -